Alpha-ribazole biosynthesis in Streptomyces cyaneogriseus subsp. noncyanogenus

Class: Nucleoside biosynthesis. Proteins placed by automatic annotation (unreviewed entries).

Sub-pathway: alpha-ribazole from 5,6-dimethylbenzimidazole
Step 1 of 2: nicotinate-nucleotide--dimethylbenzimidazole phosphoribosyltransferase (EC 2.4.2.21). Genes: cobT (TU94_09465, A0A0C5FP44), cobT (TU94_06475, A0A0C5GAL3)
  5,6-dimethylbenzimidazole + nicotinate beta-D-ribonucleotide = alpha-ribazole 5'-phosphate + nicotinate + H(+) [RHEA:11196]
